Pathway: Ubiquinone and other terpenoid-quinone biosynthesis - Sulfitobacter donghicola
KEGG pathway sdo00130
Organism: Sulfitobacter donghicola (Prokaryotes > Bacteria > Alphaproteobacteria > Sulfitobacter)
Projected from a reference pathway through KEGG orthologs, so not all of it need apply to this organism.
Class: Metabolism > Metabolism of cofactors and vitamins

Menaquinone biosynthesis, chorismate (+ polyprenyl-PP) => menaquinol (module M00116, partly present)
(1) Chorismate <=> Isochorismate (R01717, EC 5.4.4.2). Catalysed by menaquinone-specific isochorismate synthase: SD1155_07500.
(2) Isochorismate => 2-Succinyl-5-enolpyruvyl-6-hydroxy-3-cyclohexene-1-carboxylate. Reaction R08165. No gene is listed for this step.
(3) 2-Succinyl-5-enolpyruvyl-6-hydroxy-3-cyclohexene-1-carboxylate => (1R,6R)-6-Hydroxy-2-succinylcyclohexa-2,4-diene-1-carboxylate. 2-Succinyl-5-enolpyruvyl-6-hydroxy-3-cyclohexene-1-carboxylate <=> (1R,6R)-6-Hydroxy-2-succinylcyclohexa-2,4-diene-1-carboxylate + Pyruvate (R08166, EC 4.2.99.20). Catalysed by 2-succinyl-6-hydroxy-2,4-cyclohexadiene-1-carboxylate synthase: menH (SD1155_07510).
(4) (1R,6R)-6-Hydroxy-2-succinylcyclohexa-2,4-diene-1-carboxylate => 2-Succinylbenzoate. 2-Succinylbenzoate + H2O <=> (1R,6R)-6-Hydroxy-2-succinylcyclohexa-2,4-diene-1-carboxylate (R04031, EC 4.2.1.113). Catalysed by o-succinylbenzoate synthase: menC (SD1155_10965).
(5) 2-Succinylbenzoate => 2-Succinylbenzoyl-CoA. ATP + 2-Succinylbenzoate + CoA <=> AMP + Diphosphate + 2-Succinylbenzoyl-CoA (R04030, EC 6.2.1.26). Catalysed by o-succinylbenzoate---CoA ligase: menE (SD1155_10970).
(6) 2-Succinylbenzoyl-CoA <=> 1,4-Dihydroxy-2-naphthoyl-CoA. 2-Succinylbenzoyl-CoA <=> 1,4-Dihydroxy-2-naphthoyl-CoA + H2O (R07263, EC 4.1.3.36). Catalysed by naphthoate synthase: SD1155_07515.
(7) 1,4-Dihydroxy-2-naphthoyl-CoA => 1,4-Dihydroxy-2-naphthoate. 1,4-Dihydroxy-2-naphthoyl-CoA + H2O <=> 1,4-Dihydroxy-2-naphthoate + CoA (R07262, EC 3.1.2.28). Catalysed by 1,4-dihydroxy-2-naphthoyl-CoA hydrolase: SD1155_07080.
(8) 1,4-Dihydroxy-2-naphthoate + all-trans-Polyprenyl diphosphate => Demethylmenaquinol. all-trans-Polyprenyl diphosphate + 1,4-Dihydroxy-2-naphthoate <=> Demethylmenaquinol + Diphosphate + CO2 (R10757, EC 2.5.1.74). Catalysed by 1,4-dihydroxy-2-naphthoate polyprenyltransferase: SD1155_07495.
(9) Demethylmenaquinol => Menaquinol. Demethylmenaquinol + S-Adenosyl-L-methionine <=> Menaquinol + S-Adenosyl-L-homocysteine (R09736, EC 2.1.1.163). Catalysed by demethylmenaquinone methyltransferase / 2-methoxy-6-polyprenyl-1,4-benzoquinol methylase: SD1155_09470.

Further reactions
2-Methoxy-6-all-trans-polyprenyl-1,4-benzoquinol => 5-Methoxy-2-methyl-3-(all-trans-polyprenyl)benzene-1,4-diol. S-Adenosyl-L-methionine + 2-Methoxy-6-all-trans-polyprenyl-1,4-benzoquinol <=> S-Adenosyl-L-homocysteine + 5-Methoxy-2-methyl-3-(all-trans-polyprenyl)benzene-1,4-diol (R09737, EC 2.1.1.201). Catalysed by demethylmenaquinone methyltransferase / 2-methoxy-6-polyprenyl-1,4-benzoquinol methylase: SD1155_09470.
Phylloquinone => Phylloquinol. Phylloquinone + NADH + H+ <=> Phylloquinol + NAD+ (R03816, EC 1.6.5.2). Catalysed by NAD(P)H dehydrogenase (quinone): SD1155_03240; NAD(P)H dehydrogenase (quinone): SD1155_05545.
Menaquinone => Menaquinol. Menaquinone + H+ + NADH <=> Menaquinol + NAD+ (R02964, EC 1.6.5.2). Catalysed by NAD(P)H dehydrogenase (quinone): SD1155_03240; NAD(P)H dehydrogenase (quinone): SD1155_05545.
2-Polyprenyl-6-methoxy-1,4-benzoquinone + S-Adenosyl-L-methionine <=> 2-Polyprenyl-3-methyl-6-methoxy-1,4-benzoquinone + S-Adenosyl-L-homocysteine (R08774). Catalysed by demethylmenaquinone methyltransferase / 2-methoxy-6-polyprenyl-1,4-benzoquinol methylase: SD1155_09470.
